One subsystem of KBase model GCF_001483965.1, a genome-scale metabolic model of Carnobacterium antarcticum: 7 reactions and 4 genes.
The model file names no subsystems; reactions are grouped by the subsystem or pathway that their identifiers have in BiGG, VMH, KEGG or MetaCyc, so a group may be only a fragment of its pathway.

reaction | equation | compartment | EC | gene rule | PMID
(3R)-3-Hydroxybutanoyl-CoA hydro-lyase | (R)-3-Hydroxybutanoyl-CoA <-> H2O + Crotonyl-CoA | cytosol | 4.2.1.55 | NY10_RS07245 | -
(R)-Glycerate:NAD+ oxidoreductase | NAD + Glycerate <-> NADH + H+ + Tartronate semialdehyde | cytosol | 1.1.1.60 | NY10_RS00280 | -
(R)-Glycerate:NADP+ oxidoreductase | NADP + Glycerate <-> NADPH + H+ + Tartronate semialdehyde | cytosol | 1.1.1.60 | NY10_RS00280 | -
hydroxypyruvate aldose-ketose-isomerase | Tartronate semialdehyde -> Hydroxypyruvate | cytosol | 5.3.1.22 | - | -
hydrogen-peroxide:hydrogen-peroxide oxidoreductase | 2 H2O2 -> 2 H2O + O2 | cytosol | 1.11.1.21, 1.11.1.6 | NY10_RS07895 | -
glycolaldehyde:NAD+ oxidoreductase | H2O + NAD + Glycolaldehyde -> NADH + 2 H+ + Glycolate | cytosol | 1.2.1.21 | - | -
Glycolate:oxygen 2-oxidoreductase | O2 + Glycolate -> H2O2 + Glyoxalate | cytosol | 1.1.3.15 | NY10_RS05680 | -

Genes: NY10_RS07245, NY10_RS00280, NY10_RS07895, NY10_RS05680

Subsystem: Glyoxylate and dicarboxylate metabolism